Phytohormone action > abscisic acid > perception and signalling > receptor activities > plasma membrane-localized receptor (GTG)
Zea mays, MapMan bin assignment (MapMan store resource 537)

Identifier: 11.1.2.1.4
Parent bin: Phytohormone action > abscisic acid > perception and signalling > receptor activities

Genes assigned to this bin (3):
- LOC100272676 (uncharacterized LOC100272676)
- Zm00001d002430
- Zm00001d002431
